A KEGG organism pathway
Organism: Onychostoma macrolepis (Eukaryotes > Animals > Fishes > Cypriniformes)
Derived from the reference map by orthology, which does not show that the pathway is active here.

[Reaction sequence 1]
(1) Glycine => 5-Aminolevulinate. Succinyl-CoA + Glycine <=> 5-Aminolevulinate + CoA + CO2 (R00830, EC 2.3.1.37). Catalysed by 5-aminolevulinate synthase: alas1 (131549823), alas2 (131546322).
(2) 5-Aminolevulinate => Porphobilinogen. 2 5-Aminolevulinate <=> Porphobilinogen + 2 H2O (R00036, EC 4.2.1.24). Catalysed by porphobilinogen synthase: 131539474, alad (131540103).
(3) Porphobilinogen => Hydroxymethylbilane. 4 Porphobilinogen + H2O <=> Hydroxymethylbilane + 4 Ammonia (R00084, EC 2.5.1.61). Catalysed by hydroxymethylbilane synthase: hmbsb (131520394), hmbsa (131540173).
(4) Hydroxymethylbilane => Uroporphyrinogen III. Hydroxymethylbilane <=> Uroporphyrinogen III + H2O (R03165, EC 4.2.1.75). Catalysed by uroporphyrinogen-III synthase: uros (131551367).
(5) Uroporphyrinogen III => Coproporphyrinogen III. Uroporphyrinogen III <=> Coproporphyrinogen III + 4 CO2 (R03197, EC 4.1.1.37). Catalysed by uroporphyrinogen decarboxylase: urod (131530520).
(6) Coproporphyrinogen III => Protoporphyrinogen IX. Coproporphyrinogen III + Oxygen <=> Protoporphyrinogen IX + 2 CO2 + 2 H2O (R03220, EC 1.3.3.3). Catalysed by coproporphyrinogen III oxidase: cpox (131545373).
(7) Protoporphyrinogen IX => Protoporphyrin. Protoporphyrinogen IX + 3 Oxygen <=> Protoporphyrin + 3 Hydrogen peroxide (R03222, EC 1.3.3.4). Catalysed by protoporphyrinogen/coproporphyrinogen III oxidase: ppox (131522571).
(8) Protoporphyrin => Heme. Protoporphyrin + Fe2+ <=> Heme + 2 H+ (R00310, EC 4.98.1.1). Catalysed by protoporphyrin/coproporphyrin ferrochelatase: fech (131529361).

[Reaction sequence 2 (genes listed for only part of it)]
(1) L-Glutamyl-tRNA(Glu) => (S)-4-Amino-5-oxopentanoate. Reaction R04109. No gene is listed for this step.
(2) (S)-4-Amino-5-oxopentanoate => 5-Aminolevulinate. Reaction R02272. No gene is listed for this step.
(3) 5-Aminolevulinate => Porphobilinogen. Reaction R00036 (131539474, alad), as in step 2 of reaction sequence 1.
(4) Porphobilinogen => Hydroxymethylbilane. Reaction R00084 (hmbsb, hmbsa), as in step 3 of reaction sequence 1.
(5) Hydroxymethylbilane => Uroporphyrinogen III. Reaction R03165 (uros), as in step 4 of reaction sequence 1.
(6) Uroporphyrinogen III => Coproporphyrinogen III. Reaction R03197 (urod), as in step 5 of reaction sequence 1.
(7) Coproporphyrinogen III => Coproporphyrin III. Coproporphyrinogen III + 3 Oxygen <=> Coproporphyrin III + 3 Hydrogen peroxide (R04178, EC 1.3.3.15). Catalysed by protoporphyrinogen/coproporphyrinogen III oxidase: ppox.
(8) Coproporphyrin III => Fe-coproporphyrin III. Fe-coproporphyrin III + 2 H+ <=> Coproporphyrin III + Fe2+ (R11329, EC 4.99.1.9). Catalysed by protoporphyrin/coproporphyrin ferrochelatase: fech.
(9) Fe-coproporphyrin III => Heme. Reaction R11522. No gene is listed for this step.

[Further reactions]
L-Glutamate => L-Glutamyl-tRNA(Glu). tRNA(Glu) + L-Glutamate + ATP <=> L-Glutamyl-tRNA(Glu) + Diphosphate + AMP (R05578, EC 6.1.1.17). Catalysed by glutamyl-tRNA synthetase: ears2 (131529527); bifunctional glutamyl/prolyl-tRNA synthetase: eprs1 (131523356).
Cob(II)yrinate a,c diamide => Adenosyl cobyrinate a,c diamide. 2 ATP + 2 Cob(II)yrinate a,c diamide + [Reduced NADPH---hemoprotein reductase] <=> 2 Triphosphate + 2 Adenosyl cobyrinate a,c diamide + [Oxidized NADPH---hemoprotein reductase] (R12184, EC 2.5.1.17). Catalysed by cob(I)alamin adenosyltransferase: mmab (131541396).
Cob(I)yrinate a,c diamide => Adenosyl cobyrinate a,c diamide. Cob(I)yrinate a,c diamide + ATP <=> Adenosyl cobyrinate a,c diamide + Triphosphate (R05220, EC 2.5.1.17). Catalysed by cob(I)alamin adenosyltransferase: mmab.
Uroporphyrinogen I => Coproporphyrinogen I. Uroporphyrinogen I <=> Coproporphyrinogen I + 4 CO2 (R04972, EC 4.1.1.37). Catalysed by uroporphyrinogen decarboxylase: urod.
Heme <=> Biliverdin + Fe2+. Heme + 3 [Reduced NADPH---hemoprotein reductase] + 3 Oxygen <=> Biliverdin + CO + Fe2+ + 3 [Oxidized NADPH---hemoprotein reductase] + 3 H2O (R00311, EC 1.14.14.18). Catalysed by heme oxygenase 1: 131541929, hmox1a (131536626); heme oxygenase 2: hmox2a (131530858), hmox2b (131536334).
Fe2+ => Fe3+. Oxygen + 4 Fe2+ + 4 H+ <=> 4 Fe3+ + 2 H2O (R00078, EC 1.16.3.1). Catalysed by ferritin heavy chain: zgc:56095 (131533122), fth1b (131534828), fth1a (131544501), 131537283, 131538023; ceruloplasmin: cp (131530136); hephaestin: hephl1b (131548810), hephl1a (131520312); frataxin: fxn (131545746).
Biliverdin => Bilirubin. Bilirubin + NAD+ <=> Biliverdin + NADH + H+ (R02391, EC 1.3.1.24). Catalysed by biliverdin reductase: blvra (131550914); biliverdin reductase / flavin reductase: blvrb (131523974).
Bilirubin => Bilirubin beta-diglucuronide. 2 UDP-glucuronate + Bilirubin <=> 2 UDP + Bilirubin beta-diglucuronide (R02389, EC 2.4.1.17). Catalysed by glucuronosyltransferase: 131540589, 131540591, 131541076, 131541436, ugt5d1 (131548408), ugt5f1 (131524118), ugt5g2 (131548805), 131548924, 131548927, 131548929, 131532995, ugt5a2 (131534667), ugt5a1 (131534668), ugt5a5 (131534669), 131535841, 131535864, 131535873, ugt5g1 (131544101), ugt5e1 (131545221), 131546878, 131546880, 131546904, 131546905, 131540390.
Bilirubin beta-diglucuronide => D-Urobilinogen. Bilirubin beta-diglucuronide + 2 H2O + 3 Reduced acceptor <=> D-Urobilinogen + 2 D-Glucuronate + 3 Acceptor (R04979, EC 3.2.1.31). Catalysed by beta-glucuronidase: gusb (131541325).
Biliverdin => Bilirubin. Bilirubin + NADP+ <=> Biliverdin + NADPH + H+ (R02393, EC 1.3.1.24). Catalysed by biliverdin reductase: blvra; biliverdin reductase / flavin reductase: blvrb.
Heme => Cytochrome c. Cytochrome c <=> Apocytochrome c + Heme (R02480, EC 4.4.1.17). Catalysed by cytochrome c heme-lyase: 131524856, 131533624.
Heme => Heme O. Heme + H2O + trans,trans-Farnesyl diphosphate <=> Heme O + Diphosphate (R07411, EC 2.5.1.141). Catalysed by heme o synthase: cox10 (131551409).
Heme O => Heme A. Heme O + H2O + 2 Acceptor <=> Heme A + 2 Reduced acceptor (R07412, EC 1.17.99.9). Catalysed by heme a synthase: cox15 (131551997).
Cob(I)alamin => Cobamide coenzyme. ATP + Cob(I)alamin <=> Triphosphate + Cobamide coenzyme (R01492, EC 2.5.1.17). Catalysed by cob(I)alamin adenosyltransferase: mmab.
Cobinamide => Adenosyl cobinamide. ATP + Cobinamide <=> Triphosphate + Adenosyl cobinamide (R07268, EC 2.5.1.17). Catalysed by cob(I)alamin adenosyltransferase: mmab.

[Compounds on the reference map, across all species]
L-Glutamate; Heme; Glycine; L-Threonine; Cobamide coenzyme; 5-Aminolevulinate; Bilirubin; Biliverdin; Cytochrome c; Cob(II)alamin; Siroheme; Cob(I)alamin; Porphobilinogen; Aquacob(III)alamin; Hydroxymethylbilane; Uroporphyrinogen III; Protoporphyrinogen IX; Hemoglobin; Chlorophyllide; Protoporphyrin; Precorrin 2; Uroporphyrin III; 4,5-Dioxopentanoate; Cyanocobalamin; Protochlorophyllide; L-Glutamyl-tRNA(Glu); Transferrin[Fe(II)]2; Dimethylbenzimidazole; Transferrin[Fe(III)]2; (R)-1-Aminopropan-2-ol; Coproporphyrinogen III; Aminoimidazole ribotide; Magnesium protoporphyrin; (S)-4-Amino-5-oxopentanoate; D-1-Aminopropan-2-ol O-phosphate; Magnesium protoporphyrin monomethyl ester; N1-(5-Phospho-alpha-D-ribosyl)-5,6-dimethylbenzimidazole; Chlorophyll a; Chlorophyll b; Uroporphyrinogen I; Uroporphyrin I; Coproporphyrinogen I; Coproporphyrin I; Coproporphyrin III; Precorrin 3A; Cobyrinate; Cobinamide; alpha-Ribazole; Coenzyme F430; Sirohydrochlorin; Apoferritin; Apotransferrin; Oxyhemoglobin; Myoglobin; Cytochrome a; Catalase; Peroxidase; (3Z)-Phycocyanobilin; Bilirubin beta-diglucuronide; L-Urobilinogen; I-Urobilinogen; D-Urobilinogen; L-Urobilin; Urobilin; D-Urobilin; Pheophytin a; Bacteriopheophytin; (3Z)-Phycoerythrobilin; (3Z)-Phytochromobilin; Precorrin 6Y; Precorrin 6X; Hydrogenobyrinate; Precorrin 3B; Precorrin 4; Precorrin 8X; Precorrin 5; Hydrogenobyrinate a,c diamide; Cob(II)yrinate a,c diamide; Cob(I)yrinate a,c diamide; Adenosyl cobyrinate a,c diamide; Adenosyl cobyrinate hexaamide; Adenosyl cobinamide; Adenosyl cobinamide phosphate; Adenosine-GDP-cobinamide; Bacteriochlorophyll a; Bacteriochlorophyll b; Cobalt-sirohydrochlorin; Cobalt-precorrin 4; Cobalt-precorrin 6; Cobalt-dihydro-precorrin 6; Cobalt-precorrin 8; 15,16-Dihydrobiliverdin; 13(1)-Hydroxy-magnesium-protoporphyrin IX 13-monomethyl ester; 13(1)-Oxo-magnesium-protoporphyrin IX 13-monomethyl ester; Divinylprotochlorophyllide; Divinyl chlorophyllide a; Divinylchlorophyll a; Zn-Bacteriochlorophyll a; L-Threonine O-3-phosphate; Fe2+; Fe3+; Heme A; Heme O; Cobalt-precorrin 5A; Cobalt-precorrin 5B; Cobalt-precorrin 7; 7(1)-Hydroxychlorophyllide a; Chlorophyllide b; Cobalt-factor III; Pheophorbide a; Red chlorophyll catabolite; Pyropheophorbide a; Primary fluorescent chlorophyll catabolite; 7(1)-Hydroxychlorophyll a; 3-Vinylbacteriochlorophyllide a; 3-Hydroxyethylbacteriochlorophyllide a; 3-Hydroxyethylchlorophyllide a; Bacteriochlorophyllide a; Bacteriochlorophyllide b; 8-Ethyl-12-methyl-3-vinylbacteriochlorophyllide d; Bacteriochlorophyllide d; Bacteriochlorophyllide c; Bacteriochlorophyll d; Bacteriochlorophyll c; Ferritin; 5-Oxo-delta-bilirubin; Geranylgeranyl bacteriochlorophyllide a; Fe-coproporphyrin III; 8,12-Diethyl-3-vinylbacteriochlorophyllide d; 12-Ethyl-8-propyl-3-vinylbacteriochlorophyllide d; 12-Ethyl-8-isobutyl-3-vinylbacteriochlorophyllide d; 8-Ethyl-12-methylbacteriochlorophyllide d; 8,12-Diethylbacteriochlorophyllide d; 12-Ethyl-8-propylbacteriochlorophyllide d; 12-Ethyl-8-isobutylbacteriochlorophyllide d; Geranylgeranyl bacteriochlorophyllide b; Nickel-sirohydrochlorin; Nickel-sirohydrochlorin a,c-diamide; 15,17(3)-Seco-F430-17(3)-acid; Bacteriochlorophyllide e; Biliverdin-IX-delta; Biliverdin-IX-beta; 5-Hydroxybenzimidazole; 12,18-Didecarboxysiroheme; Dihydro-heme d1; Heme d1; 5-Methoxybenzimidazole; 5-Methoxy-6-methylbenzimidazole

The pathway described above: Porphyrin metabolism - Onychostoma macrolepis
KEGG pathway omc00860
Class: Metabolism > Metabolism of cofactors and vitamins

Porphyrins are a group of chemical compounds with the backbone ring structure consisting of four linked pyrrole units. Metal complexes of porphyrins, as well as those of corrinoids with the one-carbon shorter ring structure, play important biological roles. They include iron-containing heme, magnesium-containing chlorophyll, nickel-containing coenzyme F430 and cobalt-containing cobamide (such as vitamin B12 coenzyme) as shown in this map.

[Modules complete in this genome]
Heme biosynthesis, animals and fungi, glycine => heme (M00868)

[Related pathways]
Purine metabolism; Alanine, aspartate and glutamate metabolism; Glycine, serine and threonine metabolism; Riboflavin metabolism
